Nitrogen metabolism in Methyloprofundus sedimenti WF1
Subsystem of EMBL GEMs Methyloprofundus sedimenti WF1, a genome-scale metabolic model of Methyloprofundus sedimenti WF1. It holds 15 reactions and 20 genes.
The model file names no subsystems; reactions are grouped by the subsystem or pathway that their identifiers have in BiGG, VMH, KEGG or MetaCyc, so a group may be only a fragment of its pathway.

- Allantoin + H2O → Allantoate + H+ in the cytosol. Allantoinase (EC 3.5.2.5), encoded by WP_080523910.1.
- Cyanate + 3 H+ + Bicarbonate → 2 CO2 + Ammonium in the cytosol. Cyanate aminohydrolase (EC 4.2.1.104), encoded by WP_080522182.1.
- 2-Oxoglutarate + L-Glutamine + 2 H+ + 2 Reduced ferredoxin → 2 L-Glutamate + 2 Oxidized ferredoxin in the cytosol. L-glutamate ferredoxin oxidoreductase (EC 1.4.7.1), encoded by WP_080521774.1.
- CO2 + 5,10-Methylenetetrahydrofolate + NADH + Ammonium → Glycine + NAD+ + 5,6,7,8-Tetrahydrofolate in the cytosol. GLYCL 2 (EC 2.1.2.10), encoded by WP_080521505.1.
- CO2 + H2O ⇌ Carbonic acid in the cytosol. Carboxylic acid dissociation, encoded by WP_080523979.1.
- H+ + NADH + 2 Nitric oxide → H2O + Nitrous oxide + NAD+ in the cytosol. NADH:flavorubredoxin oxidoreductase (EC 1.7.1.14), encoded by WP_080522475.1 and WP_080523840.1.
- H+ + Nitrous oxide + NADH → H2O + NAD+ + Nitrogen in the cytosol. Nitrous oxide reductase (nadh) (EC 1.7.99.6), encoded by WP_080521176.1.
- 16 ATP + 16 H2O + 4 Ferredoxin (reduced form 4:2) + Nitrogen → 16 ADP + 6 H+ + H2 + 2 Ammonium + 16 Phosphate + 4 Ferredoxin (oxidized form 4:2) in the cytosol. Nitrogenase, encoded by WP_080523732.1 and WP_080523735.1 and WP_080523747.1 and WP_080523748.1 and WP_080523749.1 and WP_080523843.1 and WP_080524172.1.
- NADH + 2 Nitric oxide + 2 O2 → H+ + NAD+ + 2 Nitrate in the cytosol. Nitric oxide dioxygenase (EC 1.14.12.17), encoded by WP_080523527.1 or WP_080523563.1.
- 2 H+ + Nitrate + 2 Reduced ferredoxin → H2O + Nitrite + 2 Oxidized ferredoxin in the cytosol. Ferredoxin-nitrate reductase (EC 1.7.7.2), encoded by WP_080521068.1.
- 4 H+ [cytosol] + Nitrate [cytosol] + 2 Ferrocytochrome C [cytosol] → H2O [cytosol] + Nitrite [cytosol] + 2 H+ [periplasm] + 2 Ferricytochrome c [cytosol]. Nitrate reductase (Cytochrome c) periplasmic, no gene assigned.
- NADPH + 2 Nitric oxide + 2 O2 → H+ + NADP+ + 2 Nitrate in the cytosol. Nitric oxide dioxygenase (EC 1.14.12.17), encoded by WP_080523527.1 or WP_080523563.1.
- 2 H+ + 2 Nitric oxide + 2 Rubredoxin reduced → H2O + Nitrous oxide + 2 Rubredoxin oxidized in the cytosol. Nitric oxide reductase (rubredoxin), encoded by WP_080522017.1 and WP_080523840.1.
- Menaquinol 8 [cytosol] + 2 Nitric oxide [periplasm] → Menaquinone 8 [cytosol] + H2O [periplasm] + Nitrous oxide [periplasm]. Nitric Oxide reductase (cytochrome b) periplasmic, encoded by WP_080524536.1.
- 2 H+ + H2O + (-)-Ureidoglycolate → CO2 + Glyoxylate + 2 Ammonium in the cytosol. Ureidoglycolate hydrolase (EC 3.5.3.19), no gene assigned.

Genes: WP_080523910.1, WP_080522182.1, WP_080521774.1, WP_080521505.1, WP_080523979.1, WP_080521176.1, WP_080521068.1, WP_080522475.1, WP_080523840.1, WP_080523732.1, WP_080523735.1, WP_080523747.1, WP_080523748.1, WP_080523749.1, WP_080523843.1, WP_080524172.1, WP_080523527.1, WP_080523563.1, WP_080522017.1, WP_080524536.1